Alkane degradation in Pseudomonas berkeleyensis

Class: Hydrocarbon metabolism. Proteins placed by automatic annotation (unreviewed entries).

Other members. Genes: HS968_01005 (A0A7G5DPJ0)
